A KEGG organism pathway
Organism: Enterobacter sp. FY-07 (Prokaryotes > Bacteria > Enterobacteria > Enterobacter)
Derived from the reference map by orthology, which does not show that the pathway is active here.

Reaction sequence 1:
1. Phosphoenolpyruvate + CO2 => Oxaloacetate. Orthophosphate + Oxaloacetate <=> H2O + Phosphoenolpyruvate + CO2 (R00345, EC 4.1.1.31). Catalysed by phosphoenolpyruvate carboxylase: ppc (AKI40_4836).
2. Oxaloacetate => (S)-Malate. (S)-Malate + NAD+ <=> Oxaloacetate + NADH + H+ (R00342, EC 1.1.1.37). Catalysed by malate dehydrogenase: mdh (AKI40_0551).

Reaction sequence 2 (genes listed for only part of it):
1. CO2 + D-Ribulose 1,5-bisphosphate => 3-Phospho-D-glycerate. Reaction R00024. No gene is listed for this step.
2. 3-Phospho-D-glycerate => 3-Phospho-D-glyceroyl phosphate. ATP + 3-Phospho-D-glycerate <=> ADP + 3-Phospho-D-glyceroyl phosphate (R01512, EC 2.7.2.3). Catalysed by phosphoglycerate kinase: AKI40_0827.
3. 3-Phospho-D-glyceroyl phosphate => D-Glyceraldehyde 3-phosphate. D-Glyceraldehyde 3-phosphate + Orthophosphate + NAD+ <=> 3-Phospho-D-glyceroyl phosphate + NADH + H+ (R01061, EC 1.2.1.12). Catalysed by glyceraldehyde 3-phosphate dehydrogenase (phosphorylating): AKI40_2708, AKI40_3444, AKI40_3256.
4. D-Glyceraldehyde 3-phosphate <=> Glycerone phosphate (R01015, EC 5.3.1.1). Catalysed by triosephosphate isomerase (TIM): AKI40_4862.
5. D-Glyceraldehyde 3-phosphate + Glycerone phosphate => D-Fructose 1,6-bisphosphate. D-Fructose 1,6-bisphosphate <=> Glycerone phosphate + D-Glyceraldehyde 3-phosphate (R01068, EC 4.1.2.13). Catalysed by fructose-bisphosphate aldolase, class II: fbaA (AKI40_0828), AKI40_4595; fructose-bisphosphate aldolase, class I: AKI40_1706.
6. D-Fructose 1,6-bisphosphate => D-Fructose 6-phosphate. D-Fructose 1,6-bisphosphate + H2O <=> D-Fructose 6-phosphate + Orthophosphate (R00762, EC 3.1.3.11). Catalysed by fructose-1,6-bisphosphatase II: glpX (AKI40_4858); fructose-1,6-bisphosphatase I: AKI40_4472.
7. D-Fructose 6-phosphate + D-Glyceraldehyde 3-phosphate <=> D-Erythrose 4-phosphate + D-Xylulose 5-phosphate (R01067, EC 2.2.1.1). Catalysed by transketolase: tktA (AKI40_0825), AKI40_1411, AKI40_1973, AKI40_1974, AKI40_3668, AKI40_3669, AKI40_1560, AKI40_1561.
8. D-Erythrose 4-phosphate + Glycerone phosphate => Sedoheptulose 1,7-bisphosphate. Sedoheptulose 1,7-bisphosphate <=> Glycerone phosphate + D-Erythrose 4-phosphate (R01829, EC 4.1.2.13). Catalysed by fructose-bisphosphate aldolase, class II: fbaA, AKI40_4595; fructose-bisphosphate aldolase, class I: AKI40_1706.
9. From the product of step 7: D-Erythrose 4-phosphate + D-Fructose 6-phosphate => Sedoheptulose 7-phosphate + D-Glyceraldehyde 3-phosphate. Sedoheptulose 7-phosphate + D-Glyceraldehyde 3-phosphate <=> D-Erythrose 4-phosphate + D-Fructose 6-phosphate (R08575, EC 2.2.1.2). Catalysed by transaldolase: AKI40_1412, tal2 (AKI40_4259).
10. From the product of step 8: Sedoheptulose 1,7-bisphosphate => Sedoheptulose 7-phosphate. Reaction R01845. No gene is listed for this step.
11. Sedoheptulose 7-phosphate + D-Glyceraldehyde 3-phosphate <=> D-Ribose 5-phosphate + D-Xylulose 5-phosphate (R01641, EC 2.2.1.1). Catalysed by transketolase: tktA, AKI40_1411, AKI40_1973, AKI40_1974, AKI40_3668, AKI40_3669, AKI40_1560, AKI40_1561.
12. D-Ribose 5-phosphate <=> D-Ribulose 5-phosphate (R01056, EC 5.3.1.6). Catalysed by ribose 5-phosphate isomerase A: AKI40_0833.
13. From the product of step 11: D-Xylulose 5-phosphate => D-Ribulose 5-phosphate. D-Ribulose 5-phosphate <=> D-Xylulose 5-phosphate (R01529, EC 5.1.3.1). Catalysed by ribulose-phosphate 3-epimerase: AKI40_0415.
14. D-Ribulose 5-phosphate => D-Ribulose 1,5-bisphosphate. ATP + D-Ribulose 5-phosphate <=> ADP + D-Ribulose 1,5-bisphosphate (R01523, EC 2.7.1.19). Catalysed by phosphoribulokinase: prkB (AKI40_0431).

Further reactions:
  Oxaloacetate => Phosphoenolpyruvate. ATP + Oxaloacetate <=> ADP + Phosphoenolpyruvate + CO2 (R00341, EC 4.1.1.49). Catalysed by phosphoenolpyruvate carboxykinase (ATP): AKI40_0399.
  (S)-Malate <=> Pyruvate + CO2. (S)-Malate + NADP+ <=> Pyruvate + CO2 + NADPH + H+ (R00216, EC 1.1.1.40). Catalysed by malate dehydrogenase (oxaloacetate-decarboxylating)(NADP+): AKI40_1413.

Name of this pathway: Carbon fixation in photosynthetic organisms - Enterobacter sp. FY-07
KEGG pathway enf00710
Class: Metabolism > Energy metabolism

Modules complete in this genome:
  CAM (Crassulacean acid metabolism), dark (M00168)
